QRSL1: predicted functional interactions
Reactome functional interaction network. Organism: Homo sapiens.

- QRSL1 has a predicted functional interaction (classifier score) with DARS2 (0.93), GATB (0.99), GATC (0.98), GFM1 (0.94), TARS2 (0.91), TUFM (0.91), YARS2 (0.91).